Pathway: Pentose phosphate pathway - Corynebacterium ihumii
KEGG pathway cihu00030
Organism: Corynebacterium ihumii (Prokaryotes > Bacteria > Actinomycetota > Corynebacterium)
Projected from a reference pathway through KEGG orthologs, so not all of it need apply to this organism.
Class: Metabolism > Carbohydrate metabolism

[Pentose phosphate pathway (Pentose phosphate cycle) (module M00004, complete in this genome)]
Step 1: beta-D-Glucose 6-phosphate => D-Glucono-1,5-lactone 6-phosphate. beta-D-Glucose 6-phosphate + NADP+ <=> D-Glucono-1,5-lactone 6-phosphate + NADPH + H+ (R02736, EC 1.1.1.363, 1.1.1.49). Catalysed by glucose-6-phosphate 1-dehydrogenase: zwf (CIHUM_06000). Alternatively: beta-D-Glucose 6-phosphate + NAD+ <=> D-Glucono-1,5-lactone 6-phosphate + NADH + H+ (R10907, EC 1.1.1.363). Catalysed by glucose-6-phosphate 1-dehydrogenase: zwf.
Step 2: D-Glucono-1,5-lactone 6-phosphate => 6-Phospho-D-gluconate. D-Glucono-1,5-lactone 6-phosphate + H2O <=> 6-Phospho-D-gluconate (R02035, EC 3.1.1.31). Catalysed by 6-phosphogluconolactonase: pgl (CIHUM_06010).
Step 3: 6-Phospho-D-gluconate => D-Ribulose 5-phosphate. 6-Phospho-D-gluconate + NADP+ <=> D-Ribulose 5-phosphate + CO2 + NADPH + H+ (R01528, EC 1.1.1.44). Catalysed by 6-phosphogluconate dehydrogenase: gndA (CIHUM_05570). Alternatively: 6-Phospho-D-gluconate + NAD+ <=> D-Ribulose 5-phosphate + CO2 + NADH + H+ (R10221, EC 1.1.1.343). Catalysed by 6-phosphogluconate dehydrogenase: gndA.
Step 4: D-Ribulose 5-phosphate <=> D-Xylulose 5-phosphate (R01529, EC 5.1.3.1). Catalysed by ribulose-phosphate 3-epimerase: rpe (CIHUM_06080).
Step 5: From the product of step 3: D-Ribulose 5-phosphate <=> D-Ribose 5-phosphate. D-Ribose 5-phosphate <=> D-Ribulose 5-phosphate (R01056, EC 5.3.1.6). Catalysed by ribose 5-phosphate isomerase B: rpiB (CIHUM_08705).
Step 6: D-Ribose 5-phosphate + D-Xylulose 5-phosphate <=> Sedoheptulose 7-phosphate + D-Glyceraldehyde 3-phosphate. Sedoheptulose 7-phosphate + D-Glyceraldehyde 3-phosphate <=> D-Ribose 5-phosphate + D-Xylulose 5-phosphate (R01641, EC 2.2.1.1). Catalysed by transketolase: tkt (CIHUM_05990).
Step 7: Sedoheptulose 7-phosphate + D-Glyceraldehyde 3-phosphate <=> D-Erythrose 4-phosphate + D-Fructose 6-phosphate (R08575, EC 2.2.1.2). Catalysed by transaldolase: tal (CIHUM_05995).
Step 8: D-Erythrose 4-phosphate + D-Xylulose 5-phosphate <=> D-Fructose 6-phosphate + D-Glyceraldehyde 3-phosphate. D-Fructose 6-phosphate + D-Glyceraldehyde 3-phosphate <=> D-Erythrose 4-phosphate + D-Xylulose 5-phosphate (R01067, EC 2.2.1.1). Catalysed by transketolase: tkt.
Step 9: D-Fructose 6-phosphate <=> alpha-D-Glucose 6-phosphate. alpha-D-Glucose 6-phosphate <=> D-Fructose 6-phosphate (R13199, EC 5.3.1.9). Catalysed by glucose-6-phosphate isomerase: pgi (CIHUM_03415).
Step 10: alpha-D-Glucose 6-phosphate <=> beta-D-Glucose 6-phosphate (R02739, EC 5.3.1.9). Catalysed by glucose-6-phosphate isomerase: pgi.

[Formaldehyde assimilation, ribulose monophosphate pathway (module M00345, partly present)]
Step 1: D-Ribulose 5-phosphate + Formaldehyde <=> D-arabino-Hex-3-ulose 6-phosphate. Reaction R05338. No gene is listed for this step.
Step 2: D-arabino-Hex-3-ulose 6-phosphate <=> D-Fructose 6-phosphate. Reaction R05339. No gene is listed for this step.
Step 3: D-Fructose 6-phosphate => D-Fructose 1,6-bisphosphate. ATP + D-Fructose 6-phosphate <=> ADP + D-Fructose 1,6-bisphosphate (R00756, EC 2.7.1.11). Catalysed by ATP-dependent phosphofructokinase / diphosphate-dependent phosphofructokinase: pfkA (CIHUM_04880).
Step 4: D-Fructose 1,6-bisphosphate <=> D-Glyceraldehyde 3-phosphate. D-Fructose 1,6-bisphosphate <=> Glycerone phosphate + D-Glyceraldehyde 3-phosphate (R01068, EC 4.1.2.13). Catalysed by fructose-bisphosphate aldolase, class II: fba (CIHUM_09725).

[Further reactions]
  D-Ribose 5-phosphate <=> 5-Phospho-alpha-D-ribose 1-diphosphate. ATP + D-Ribose 5-phosphate <=> AMP + 5-Phospho-alpha-D-ribose 1-diphosphate (R01049, EC 2.7.6.1). Catalysed by ribose-phosphate pyrophosphokinase: prs (CIHUM_03895).
  D-Fructose 6-phosphate <=> D-Fructose 1,6-bisphosphate. Diphosphate + D-Fructose 6-phosphate <=> Orthophosphate + D-Fructose 1,6-bisphosphate (R00764, EC 2.7.1.90). Catalysed by ATP-dependent phosphofructokinase / diphosphate-dependent phosphofructokinase: pfkA.
  D-Fructose 1,6-bisphosphate => D-Fructose 6-phosphate. D-Fructose 1,6-bisphosphate + H2O <=> D-Fructose 6-phosphate + Orthophosphate (R00762, EC 3.1.3.11). Catalysed by fructose-1,6-bisphosphatase II: glpX (CIHUM_04075).
  alpha-D-Glucose 6-phosphate <=> beta-D-Fructose 6-phosphate (R02740, EC 5.3.1.9). Catalysed by glucose-6-phosphate isomerase: pgi.
  D-Ribose <=> D-Ribose 5-phosphate. ATP + D-Ribose <=> ADP + D-Ribose 5-phosphate (R01051, EC 2.7.1.15). Catalysed by ribokinase: rbsK (CIHUM_08340).
  alpha-D-Ribose 1-phosphate <=> D-Ribose 5-phosphate (R01057, EC 5.4.2.2). Catalysed by phosphoglucomutase: pgm (CIHUM_08980).
  Deoxyribose <=> 2-Deoxy-D-ribose 5-phosphate. 2-Deoxy-D-ribose 5-phosphate + ADP <=> Deoxyribose + ATP (R02750, EC 2.7.1.15). Catalysed by ribokinase: rbsK.

[Modules complete in this genome]
  Pentose phosphate pathway (Pentose phosphate cycle) (M00004)
  PRPP biosynthesis, ribose-5P => PRPP (M00005)
  Pentose phosphate pathway, oxidative phase, glucose-6P => ribulose-5P (M00006)
  Pentose phosphate pathway, non-oxidative phase, fructose-6P => ribose-5P (M00007)
